MapMan bin: Protein biosynthesis > organelle machinery > mitochondrial ribosome > small ribosomal subunit proteome > component mtRPS16
Species: Olea europaea
Database: MapMan bin assignment (PLAZA 5.0)
Identifier: 17.7.1.2.14
Parent bin: Protein biosynthesis > organelle machinery > mitochondrial ribosome > small ribosomal subunit proteome

Genes assigned to this bin (2):
- Oeu011490.1
- Oeu024080.1
